GTF2E1: predicted functional interactions
Reactome functional interaction network. Organism: Homo sapiens.

GTF2E1 has a predicted functional interaction (classifier score) with BRF2 (0.89), DRAP1 (0.91), MED11 (0.92), MED16 (0.96), MED17 (0.95), MED18 (0.92), MED20 (0.98), MED23 (0.96), MED24 (0.91), MED26 (0.93), MED27 (0.96), MED31 (0.92), MED4 (0.98), MED6 (0.92), MED7 (0.91), MED8 (0.92), TCEA1 (0.98), ZBTB9 (0.90).